# Chromatin organisation > post-translational histone modification > histone arginine methylation > TDRD3-TOP3B methyl-arginine reader complex > topoisomerase component TOP3b

Organism: Vaccinium macrocarpon
Source: MapMan bin assignment (PLAZA 5.0)

Genes assigned to this bin (1):
- vmacro00426

Identifier: 12.3.4.3.2
Parent bin: Chromatin organisation > post-translational histone modification > histone arginine methylation > TDRD3-TOP3B methyl-arginine reader complex
